Organism: Brassica oleracea var. oleracea
Source: Boleracea_oleraceaCyc enzyme list, placed on PMN pathways by enzyme name (computationally predicted pathway/genome database)

Steps:
1. a (5Z)-alkan-5-enoyl-CoA + dioxygen => a (2E,5Z)-alka-2,5-dienoyl-CoA + hydrogen peroxide (EC 1.3.3.6)
   enzyme: fatty-acyl coenzyme A oxidase, encoded by Bo6g011000, Bo3g028490, Bo1g053250
2. a (2E,5Z)-alka-2,5-dienoyl-CoA <=> a (3E,5Z)-alka-3,5-dienoyl-CoA (EC 5.3.3.8)
   no enzyme is linked to this step in the database
3. a (3E,5Z)-alka-3,5-dienoyl-CoA => a (2E,4E)-2,4-dienoyl-CoA (EC 5.3.3.21)
   enzyme: Delta3,5-Delta2,4-dienoyl-CoA isomerase, encoded by Bo9g058980
4. a (2E,4E)-2,4-dienoyl-CoA + NADPH => a (3E)-3-enoyl-CoA + NADP+ (EC 1.3.1.34)
   no enzyme is linked to this step in the database
5. a (3E)-3-enoyl-CoA <=> a (2E)-2-enoyl-CoA (EC 5.3.3.8)
   enzyme: enoyl-CoA isomerase, encoded by Bo9g009180, Bo7g113460, Bo2g051370, Bo5g143130, Bo3g060870, Bo01176s020, Bo8g038020, Bo1g147670, Bo00886s030, Bo7g116920, Bo8g054570, Bo3g022480

Genes (16): Bo6g011000, Bo3g028490, Bo1g053250, Bo9g058980, Bo9g009180, Bo7g113460, Bo2g051370, Bo5g143130, Bo3g060870, Bo01176s020, Bo8g038020, Bo1g147670, Bo00886s030, Bo7g116920, Bo8g054570, Bo3g022480

The pathway described above is: fatty acid beta-oxidation V (unsaturated, odd number, di-isomerase-dependent)

Identifier: PWY-6837
Pathway class: Fatty Acid Degradation
Linked pathways: a (2E)-2-enoyl-CoA -> fatty acid β-oxidation (peroxisome); a (5Z)-alkan-5-enoyl-CoA -> fatty acid β-oxidation (peroxisome)
Evidence in the reference record: computational

Summary (from the reference record of this pathway):
This is an alternative degradation route of fatty acids with cis-double bonds on odd-number carbons, for example, oleate, that was proposed after the identification of a delta3,5-delta2,4-dienoyl-CoA isomerase from yeast [PMID 10455114]. The physiological role of the yeast DCI1 however remains unclear since yeast mutants with a deletion in DCI1 showed no deficiency in utilization of oleate [PMID 10455114]. Later, this pathway was thought to be present in Arabidopsis based on the identification of the Arabidopsis DCI1 [PMID 16040662, 17434787]. No genetics data are available for the Arabidopsis DCI1 thus its physiological role in fatty acid degradation is still unclear. In this pathway, unsaturated fatty acids with cis-double bonds on odd-number carbons (i.e. a double bond on the 9th position in the case of oleate) are converted to cis-5-enoyl-CoA after two rounds of core beta oxidation cycle. Instead of continuing for another round of core beta-oxidation cycle which would yield cis-3-enoyl-CoA to enter fatty acid β-oxidation III (unsaturated, odd number), cis-5-enoyl-CoA once being oxidized to trans-2,cis-5-dienoyl-CoA exits the core beta oxidation. It is converted to trans-3,cis-5-dienoyl-CoA by delta3,delta2-enoyl-CoA isomerase. Trans-3,cis-5-dienoyl-CoA is then converted by the di-isomerase delta3,5-delta2,4-dienoyl-CoA isomerase to trans-2,trans-4-dienoyl-CoA. The latter is further converted to trans-3-enoyl-CoA by 2,4-dienoyl-CoA reductase. Finally, trans-3-enoyl-CoA is converted to trans-2-enoyl-CoA to reenter core beta oxidation for complete degradation.
